Organism: Dipodomys ordii. Proteins placed by automatic annotation (unreviewed entries).

Sub-pathway: N-acetylputrescine from putrescine
Step 1 of 1: diamine N-acetyltransferase (EC 2.3.1.57). Genes: Sat1 (A0A1S3G1N7)
  an alkane-alpha,omega-diamine + acetyl-CoA = an N-acetylalkane-alpha,omega-diamine + CoA + H(+) [RHEA:11116]
  spermidine + acetyl-CoA = N(1)-acetylspermidine + CoA + H(+) [RHEA:28150]
  spermine + acetyl-CoA = N(1)-acetylspermine + CoA + H(+) [RHEA:33099]
Step 1 of 1: diamine N-acetyltransferase (EC 2.3.1.57). Genes: Sat1 (A0A1S3FZJ4)
  an alkane-alpha,omega-diamine + acetyl-CoA = an N-acetylalkane-alpha,omega-diamine + CoA + H(+) [RHEA:11116]
  spermine + acetyl-CoA = N(1)-acetylspermine + CoA + H(+) [RHEA:33099]
  spermidine + acetyl-CoA = N(1)-acetylspermidine + CoA + H(+) [RHEA:28150]

Pathway: putrescine degradation (amine and polyamine degradation) in Dipodomys ordii.
